Lipopolysaccharide biosynthesis in Polynucleobacter antarcticus

Class: Bacterial outer membrane biogenesis. Proteins placed by automatic annotation (unreviewed entries).

Member: 3-deoxy-8-phosphooctulonate synthase (EC 2.5.1.55). Genes: kdsA (DCO16_05635, A0A6M9PQG2)
  D-arabinose 5-phosphate + phosphoenolpyruvate + H2O = 3-deoxy-alpha-D-manno-2-octulosonate-8-phosphate + phosphate [RHEA:14053]
